Ribosome 30S subunit in Rugosibacter aromaticivorans Ca6

Genome GCF_000934545.1 (Betaproteobacteria); 21 of 21 orthologous groups present.

- RpsA, Ribosomal protein S1 (COG0539): PG1C_RS08840 (WP_237218120.1, 568 aa)
- RpsB, Ribosomal protein S2 (COG0052): PG1C_RS06715 (WP_202636680.1, 252 aa)
- RpsC, Ribosomal protein S3 (COG0092): PG1C_RS12750 (WP_237218191.1, 268 aa)
- RpsD, Ribosomal protein S4 or related protein (COG0522): PG1C_RS12655 (WP_202635102.1, 209 aa)
- RpsE, Ribosomal protein S5 (COG0098): PG1C_RS12695 (WP_202635110.1, 175 aa)
- RpsF, Ribosomal protein S6 (COG0360): PG1C_RS11940 (WP_202634977.1, 138 aa)
- RpsG, Ribosomal protein S7 (COG0049): PG1C_RS12800 (WP_202635130.1, 156 aa)
- RpsH, Ribosomal protein S8 (COG0096): PG1C_RS12710 (WP_202635113.1, 131 aa)
- RpsI, Ribosomal protein S9 (COG0103): PG1C_RS04025 (WP_202636129.1, 130 aa)
- RpsJ, Ribosomal protein S10 (COG0051): PG1C_RS12785 (WP_202635127.1, 103 aa)
- RpsK, Ribosomal protein S11 (COG0100): PG1C_RS12660 (WP_202635103.1, 129 aa)
- RpsL, Ribosomal protein S12 (COG0048): PG1C_RS12805 (WP_202635131.1, 125 aa)
- RpsM, Ribosomal protein S13 (COG0099): PG1C_RS12665 (WP_202635104.1, 121 aa)
- RpsN, Ribosomal protein S14 (COG0199): PG1C_RS12715 (WP_202635114.1, 101 aa)
- RpsO, Ribosomal protein S15P/S13E (COG0184): PG1C_RS11695 (WP_202634934.1, 89 aa)
- RpsP, Ribosomal protein S16 (COG0228): PG1C_RS03905 (WP_202636106.1, 84 aa)
- RpsQ, Ribosomal protein S17 (COG0186): PG1C_RS12735 (WP_202635118.1, 87 aa)
- RpsR, Ribosomal protein S18 (COG0238): PG1C_RS11930 (WP_202634976.1, 93 aa)
- RpsS, Ribosomal protein S19 (COG0185): PG1C_RS12760 (WP_202635122.1, 93 aa)
- RpsT, Ribosomal protein S20 (COG0268): PG1C_RS08630 (WP_202634413.1, 86 aa)
- RpsU, Ribosomal protein S21 (COG0828): PG1C_RS13550 (WP_202635255.1, 70 aa)
